L-methionine biosynthesis via salvage pathway in Nonomuraea jiangxiensis

Class: Amino-acid biosynthesis. Proteins placed by automatic annotation (unreviewed entries).

Sub-pathway: L-methionine from S-methyl-5-thio-alpha-D-ribose 1-phosphate
Step 1 of 6: S-methyl-5-thioribose-1-phosphate isomerase (EC 5.3.1.23). Genes: mtnA (SAMN05421869_112284, A0A1G8WVV9)
  5-(methylsulfanyl)-alpha-D-ribose 1-phosphate = 5-(methylsulfanyl)-D-ribulose 1-phosphate [RHEA:19989]
Step 2 of 6: methylthioribulose 1-phosphate dehydratase (EC 4.2.1.109). Genes: mtnB (SAMN05421869_113343, A0A1G8YQ85)
  5-(methylsulfanyl)-D-ribulose 1-phosphate = 5-methylsulfanyl-2,3-dioxopentyl phosphate + H2O [RHEA:15549]
Step 3 of 6: acireductone synthase (EC 3.1.3.77). Genes: mtnC (SAMN05421869_113344, A0A1G8YQA3)
  5-methylsulfanyl-2,3-dioxopentyl phosphate + H2O = 1,2-dihydroxy-5-(methylsulfanyl)pent-1-en-3-one + phosphate [RHEA:21700]
Step 5 of 6: acireductone dioxygenase (Fe(2+)-requiring) (EC 1.13.11.54); acireductone dioxygenase (Ni(2+)-requiring) (EC 1.13.11.53). Genes: mtnD (SAMN05421869_113338, A0A1G8YRQ5)
  1,2-dihydroxy-5-(methylsulfanyl)pent-1-en-3-one + O2 = 4-methylsulfanyl-2-oxobutanoate + formate + 2 H(+) [RHEA:24504]
  1,2-dihydroxy-5-(methylsulfanyl)pent-1-en-3-one + O2 = 3-(methylsulfanyl)propanoate + CO + formate + 2 H(+) [RHEA:14161]
